Exchange and demand reactions in Carnobacterium inhibens subsp gilichinskyi WN1359
Subsystem of EMBL GEMs Carnobacterium inhibens subsp gilichinskyi WN1359, a genome-scale metabolic model of Carnobacterium inhibens subsp gilichinskyi WN1359. It holds 153 reactions.

Boundary reactions, extracellular space, both ways: D-Glucose; H2O; 2',3'-Cyclic AMP; 2',3'-Cyclic CMP; 2',3'-Cyclic GMP; H+; 2 Hydroxymethyl phenol; 2-Oxobutanoate; L-Leucine; L-Alanine; Chloride; L-alanine-D-glutamate-meso-2,6-diaminoheptanedioate-D-alanine; Dextrin; L-Arabinose; L Arabinitol; Acetaldehyde; Acetate; Choline; N-Acetylmuramate; Phosphate; Riboflavin; Adenosine; Ammonium; Adenine; L-Malate; D-Alanyl-D-alanine; L-Asparagine; L-Cysteine; D-Alanine; L-Glutamine; L-Threonine; L-Arginine; Cys-Gly; Maltose; N-Acetyl-D-glucosamine(anhydrous)N-Acetylmuramic acid; D Arabinose; Fe3+; Arbutin; L-Lysine; Ornithine; L-Aspartate; Potassium; L-Proline; Cellobiose; Methanol; Alpha Methyl D glucoside; Beta Methylglucoside; Butyrate (n-C4:0); Benzoate; Calcium; 1,5-Diaminopentane; Choline sulfate; Magnesium; Mn2+; Co2+; Zinc; Succinate; Formate; CO2; Coenzyme A; L-Carnitine; Cytosine; Cu2+; Cu+; O2; L-Glutamate; Cytidine; Deoxyadenosine; Deoxycytidine; D-Lactate; Deoxyribose; Deoxyuridine; Ethanolamine; Ethanol; H2; Fe2+; Folate; D-Fructose; Fumarate; Sn-Glycero-3-phosphoethanolamine; D-Galactose; D-Glucosamine; Reduced glutathione; D Gluconate; D-Glucuronate; D-Glyceraldehyde; Glycine betaine; Glycerol; Guanosine; Oxidized glutathione; Hydrogen peroxide; Guanine; Hydrogen sulfide; L-Histidine; 4-Hydroxyphenylacetate; Hydroquinone; Hypoxanthine; L-Isoleucine; Myo-Inositol; Lactose; L-Lactate; Maltoheptaose; D-Mannose; Two linked disacharide pentapeptide murein units (uncrosslinked, middle of chain); Two disacharide linked murein units, pentapeptide crosslinked tetrapeptide (A2pm->D-ala) (middle of chain); Two disacharide linked murein units, pentapeptide corsslinked tripeptide (A2pm->A2pm) (middle of chain); Three linked disacharide pentapeptide murein units (uncrosslinked, middle of chain); Three disacharide linked murein units (pentapeptide crosslinked tetrapeptide (A2pm->D-ala) tetrapeptide corsslinked tetrapeptide (A2pm->D-ala)) (middle of chain); Two disacharide linked murein units, tetrapeptide corsslinked tetrapeptide (A2pm->D-ala) (middle of chain); Three disacharide linked murein units (tetrapeptide crosslinked tetrapeptide (A2pm->D-ala) & tetrapeptide corsslinked tetrapeptide (A2pm->D-ala)) (middle of chain); Two linked disacharide pentapeptide and tetrapeptide murein units (uncrosslinked, middle of chain); Two linked disacharide tetrapeptide murein units (uncrosslinked, middle of chain); Two linked disacharide tetrapeptide and tripeptide murein units (uncrosslinked, middle of chain); Two linked disacharide pentapeptide and tripeptide murein units (uncrosslinked, middle of chain); L-Methionine; L Methionine S oxide; L methionine R oxide; Undecaprenyl-diphospho-N-acetylmuramoyl-(N-acetylglucosamine)-L-ala-D-glu-meso-2,6-diaminopimeloyl-D-ala-D-ala; Undecaprenyl diphosphate; Nicotinate; Nitrite; Nitrate; Uridine; Phthiocerol dimycocerosate A (Mtb); (R)-Pantothenate; Propionate (n-C3:0); O-Phospho-L-serine; Putrescine; Pyruvate; Sulfate; L-Tryptophan; L-Valine; Raffinose; Spermidine; Urea; D-Ribose; Salicin; D-Sorbitol; Sulfite; Sulfur; Sucrose; Thiamin; Thymidine; Toluene; Trehalose; Thiosulfate; Undecaprenyl phosphate; Uracil; Xanthine.

Boundary reactions, cytosol, leaves the system: 5'-deoxyribose; 4-hydroxy-5-methyl-3(2H)-furanone; Lipoate (protein bound); Siroheme.